Organism: Streptomyces roseus. Proteins placed by automatic annotation (unreviewed entries).

Sub-pathway: UDP from UMP (UMPK route)
Step 1 of 1: UMP kinase (EC 2.7.4.22). Genes: pyrH (ACS04_08425, A0A0J6XVI1)
  UMP + ATP = UDP + ADP [RHEA:24400]

Sub-pathway: CTP from UDP
Step 2 of 2: CTP synthase (glutamine hydrolyzing) (EC 6.3.4.2). Genes: pyrG (ACS04_25120, A0A0J6XGR0)
  UTP + L-glutamine + ATP + H2O = CTP + L-glutamate + ADP + phosphate + 2 H(+) [RHEA:26426]
  UTP + NH4(+) + ATP = CTP + ADP + phosphate + 2 H(+) [RHEA:16597]
  L-glutamine + H2O = L-glutamate + NH4(+) [RHEA:15889]

Pathway: CTP biosynthesis via de novo pathway (pyrimidine metabolism) in Streptomyces roseus.
